Glycolysis in Geodermatophilus nigrescens

Class: Carbohydrate degradation. Proteins placed by automatic annotation (unreviewed entries).

Sub-pathway: D-glyceraldehyde 3-phosphate and glycerone phosphate from D-glucose
Step 2 of 4: glucose-6-phosphate isomerase (EC 5.3.1.9). Genes: pgi (SAMN05444351_3588, A0A1M5NJ53)
  alpha-D-glucose 6-phosphate = beta-D-fructose 6-phosphate [RHEA:11816]
Step 3 of 4: diphosphate--fructose-6-phosphate 1-phosphotransferase (EC 2.7.1.90). Genes: pfp (SAMN05444351_4262, A0A1M5R1E2)
  beta-D-fructose 6-phosphate + diphosphate = beta-D-fructose 1,6-bisphosphate + phosphate + H(+) [RHEA:13613]
Step 3 of 4: 6-phosphofructokinase (EC 2.7.1.11). Genes: pfkA (SAMN05444351_1829, A0A1M5I0F4)
  beta-D-fructose 6-phosphate + ATP = beta-D-fructose 1,6-bisphosphate + ADP + H(+) [RHEA:16109]
Step 4 of 4: fructose-bisphosphate aldolase (EC 4.1.2.13). Genes: SAMN05444351_3025 (A0A1M5M3W1)
  beta-D-fructose 1,6-bisphosphate = D-glyceraldehyde 3-phosphate + dihydroxyacetone phosphate [RHEA:14729]

Sub-pathway: D-glyceraldehyde 3-phosphate from glycerone phosphate
Step 1 of 1: triose-phosphate isomerase (EC 5.3.1.1). Genes: tpiA (SAMN05444351_2358, A0A1M5J781)
  D-glyceraldehyde 3-phosphate = dihydroxyacetone phosphate [RHEA:18585]

Sub-pathway: pyruvate from D-glyceraldehyde 3-phosphate
Step 2 of 5: phosphoglycerate kinase (EC 2.7.2.3). Genes: pgk (SAMN05444351_2359, A0A1M5J5X2)
  (2R)-3-phosphoglycerate + ATP = (2R)-3-phospho-glyceroyl phosphate + ADP [RHEA:14801]
Step 3 of 5: phosphoglycerate mutase (2,3-diphosphoglycerate-dependent) (EC 5.4.2.11); phosphoglycerate mutase (2,3-diphosphoglycerate-independent) (EC 5.4.2.12). Genes: gpmA (SAMN05444351_3186, A0A1M5MJN3)
  (2R)-2-phosphoglycerate = (2R)-3-phosphoglycerate [RHEA:15901]
Step 4 of 5: phosphopyruvate hydratase (EC 4.2.1.11). Genes: eno (SAMN05444351_0667, A0A1M5E5V6)
  (2R)-2-phosphoglycerate = phosphoenolpyruvate + H2O [RHEA:10164]
Step 5 of 5: pyruvate kinase (EC 2.7.1.40). Genes: SAMN05444351_4517 (A0A1M5RWI7)
  pyruvate + ATP = phosphoenolpyruvate + ADP + H(+) [RHEA:18157]
